Organism: Mus musculus (translated from human by orthology)

Regulation collected from pathway and interaction resources:
Binding partners, no direction known: Ubxn6 [HINT, HuRI, IntAct; PMID 33961781, 32296183]; Vcp [HINT, HuRI, IntAct, Lit-BM-17; PMID 27762274, 29997244, 33961781, 35271311, 21900206, 32296183, 32814053, 18775313, 23443559, 26389662]

Target: Ubxn2a
Identifier: Q99KJ0
Protein name: UBX domain-containing protein 2A